# Protein biosynthesis > ribosome biogenesis > small ribosomal subunit (SSU) > SSU processome > pre-40S ribosomal subunit nuclear assembly > assembly factor (UTP2/NOP14)

Organism: Ananas comosus
Source: MapMan bin assignment (PLAZA 5.0)

Genes assigned to this bin (1):
- LOC109713981 (nucleolar protein 14)

Identifier: 17.1.3.2.1.6
Parent bin: Protein biosynthesis > ribosome biogenesis > small ribosomal subunit (SSU) > SSU processome > pre-40S ribosomal subunit nuclear assembly
